# Phenylalanine, tyrosine and tryptophan biosynthesis - Streptomyces lividans
KEGG pathway slv00400
Organism: Streptomyces lividans (Prokaryotes > Bacteria > Actinomycetota > Streptomyces)
Projected from a reference pathway through KEGG orthologs, so not all of it need apply to this organism.
Class: Metabolism > Amino acid metabolism

Tryptophan biosynthesis, chorismate => tryptophan (module M00023, complete in this genome):
Step 1: Chorismate => Anthranilate. Chorismate + Ammonia <=> Anthranilate + Pyruvate + H2O (R00985, EC 4.1.3.27). Catalysed by anthranilate synthase component I: trpE1 (SLIV_21620), trpE2 (SLIV_27495); anthranilate synthase component II: trpGD (SLIV_21625). Alternatively: Chorismate + L-Glutamine <=> Anthranilate + Pyruvate + L-Glutamate (R00986, EC 4.1.3.27). Catalysed by anthranilate synthase component I: trpE1, trpE2; anthranilate synthase component II: trpGD.
Step 2: Anthranilate <=> N-(5-Phospho-D-ribosyl)anthranilate. N-(5-Phospho-D-ribosyl)anthranilate + Diphosphate <=> Anthranilate + 5-Phospho-alpha-D-ribose 1-diphosphate (R01073, EC 2.4.2.18). Catalysed by anthranilate phosphoribosyltransferase: trpD2 (SLIV_21630), trpD1 (SLIV_26970).
Step 3: N-(5-Phospho-D-ribosyl)anthranilate <=> 1-(2-Carboxyphenylamino)-1-deoxy-D-ribulose 5-phosphate (R03509, EC 5.3.1.24). Catalysed by phosphoribosyl isomerase A: priA (SLIV_27460).
Step 4: 1-(2-Carboxyphenylamino)-1-deoxy-D-ribulose 5-phosphate <=> Indoleglycerol phosphate. 1-(2-Carboxyphenylamino)-1-deoxy-D-ribulose 5-phosphate <=> Indoleglycerol phosphate + CO2 + H2O (R03508, EC 4.1.1.48). Catalysed by indole-3-glycerol phosphate synthase: trpC2 (SLIV_21635), trpC1 (SLIV_27515).
Step 5: Indoleglycerol phosphate <=> L-Tryptophan. L-Serine + Indoleglycerol phosphate <=> L-Tryptophan + D-Glyceraldehyde 3-phosphate + H2O (R02722, EC 4.2.1.20). Catalysed by tryptophan synthase alpha chain: trpA (SLIV_27530); tryptophan synthase beta chain: trpB (SLIV_27525).

Shikimate pathway, phosphoenolpyruvate + erythrose-4P => chorismate (module M00022, partly present):
Step 1: Phosphoenolpyruvate + D-Erythrose 4-phosphate => 2-Dehydro-3-deoxy-D-arabino-heptonate 7-phosphate. Phosphoenolpyruvate + D-Erythrose 4-phosphate + H2O <=> 2-Dehydro-3-deoxy-D-arabino-heptonate 7-phosphate + Orthophosphate (R01826, EC 2.5.1.54). Catalysed by 3-deoxy-7-phosphoheptulonate synthase: aroH1 (SLIV_21640), aroH2 (SLIV_27130).
Step 2: 2-Dehydro-3-deoxy-D-arabino-heptonate 7-phosphate => 3-Dehydroquinate. 2-Dehydro-3-deoxy-D-arabino-heptonate 7-phosphate <=> 3-Dehydroquinate + Orthophosphate (R03083, EC 4.2.3.4). Catalysed by 3-dehydroquinate synthase: aroB (SLIV_30300).
Step 3: 3-Dehydroquinate <=> 3-Dehydroshikimate. 3-Dehydroquinate <=> 3-Dehydroshikimate + H2O (R03084, EC 4.2.1.10). Catalysed by 3-dehydroquinate dehydratase II: aroQ (SLIV_27910).
Step 4: 3-Dehydroshikimate <=> Shikimate. Reaction R02413. No gene is listed for this step.
Step 5: Shikimate => Shikimate 3-phosphate. ATP + Shikimate <=> ADP + Shikimate 3-phosphate (R02412, EC 2.7.1.71). Catalysed by shikimate kinase: aroK (SLIV_30295).
Step 6: Shikimate 3-phosphate <=> 5-O-(1-Carboxyvinyl)-3-phosphoshikimate. Phosphoenolpyruvate + Shikimate 3-phosphate <=> Orthophosphate + 5-O-(1-Carboxyvinyl)-3-phosphoshikimate (R03460, EC 2.5.1.19). Catalysed by 3-phosphoshikimate 1-carboxyvinyltransferase: aroA (SLIV_12305).
Step 7: 5-O-(1-Carboxyvinyl)-3-phosphoshikimate => Chorismate. 5-O-(1-Carboxyvinyl)-3-phosphoshikimate <=> Chorismate + Orthophosphate (R01714, EC 4.2.3.5). Catalysed by chorismate synthase: aroC (SLIV_30290).

Phenylalanine biosynthesis, chorismate => phenylpyruvate => phenylalanine (module M00024, partly present):
Step 1: Chorismate <=> Prephenate (R01715, EC 5.4.99.5). Catalysed by chorismate mutase: SLIV_27615; chorismate mutase: SLIV_14445; chorismate mutase: SLIV_28930.
Step 2: Prephenate => Phenylpyruvate. Prephenate <=> Phenylpyruvate + H2O + CO2 (R01373, EC 4.2.1.51). Catalysed by prephenate dehydratase: pheA (SLIV_18510).
Step 3: Phenylpyruvate <=> L-Phenylalanine. L-Phenylalanine + 2-Oxoglutarate <=> Phenylpyruvate + L-Glutamate (R00694, EC 2.6.1.1, 2.6.1.9). Catalysed by aspartate aminotransferase: aspC (SLIV_15115); histidinol-phosphate aminotransferase: pat (SLIV_18600), hisC (SLIV_27440), SLIV_28420.

Tyrosine biosynthesis, chorismate => HPP => tyrosine (module M00025, partly present):
Step 1: Chorismate <=> Prephenate. Reaction R01715 (SLIV_27615, SLIV_14445, SLIV_28930), as in step 1 of module M00024.
Step 2: Prephenate <=> 3-(4-Hydroxyphenyl)pyruvate. Prephenate + NAD+ <=> 3-(4-Hydroxyphenyl)pyruvate + CO2 + NADH + H+ (R01728, EC 1.3.1.12). Catalysed by prephenate dehydrogenase: SLIV_21585, SLIV_28935.
Step 3: 3-(4-Hydroxyphenyl)pyruvate <=> L-Tyrosine. L-Tyrosine + 2-Oxoglutarate <=> 3-(4-Hydroxyphenyl)pyruvate + L-Glutamate (R00734, EC 2.6.1.1, 2.6.1.9). Catalysed by aspartate aminotransferase: aspC; histidinol-phosphate aminotransferase: pat, hisC, SLIV_28420.

Further reactions:
  L-Arogenate => L-Phenylalanine. L-Arogenate <=> L-Phenylalanine + H2O + CO2 (R00691, EC 4.2.1.51). Catalysed by prephenate dehydratase: pheA.
  Indoleglycerol phosphate <=> Indole. Indoleglycerol phosphate <=> Indole + D-Glyceraldehyde 3-phosphate (R02340, EC 4.2.1.20). Catalysed by tryptophan synthase alpha chain: trpA; tryptophan synthase beta chain: trpB.
  Indole => L-Tryptophan. L-Serine + Indole <=> L-Tryptophan + H2O (R00674, EC 4.2.1.20). Catalysed by tryptophan synthase alpha chain: trpA; tryptophan synthase beta chain: trpB.

Modules complete in this genome:
  Tryptophan biosynthesis, chorismate => tryptophan (M00023)
